EMBL GEMs Cellulophaga algicola DSM 14237: Valine, leucine, and isoleucine metabolism
Organism: Cellulophaga algicola DSM 14237
17 reactions and 16 genes.
The model file names no subsystems; reactions are grouped by the subsystem or pathway that their identifiers have in BiGG, VMH, KEGG or MetaCyc, so a group may be only a fragment of its pathway.

1. 3-hydroxyisobutyryl-CoA hydrolase (3HBCOAHL), EC 3.1.2.4
   H2O + (S)-3-Hydroxyisobutyryl-CoA -> CoA + H+ + 3-Hydroxy-2-methylpropanoate  (cytosol)

2. Acetolactate synthase (ACLS), EC 2.2.1.6
   H+ + 2 Pyruvate -> (S)-2-Acetolactate + CO2  (cytosol)
   Genes: WP_013552367.1 and WP_013552369.1

3. Ketol-acid reductoisomerase (2,3-dihydroxy-3-methylbutanoate) (KARA1), EC 1.1.1.86
   (R)-2,3-Dihydroxy-3-methylbutanoate + NADP+ <-> (S)-2-Acetolactate + H+ + NADPH  (cytosol)
   Genes: WP_013552370.1

4. Acyl CoA dehydrogenase  isobutyryl CoA (ACOADH2), EC 1.3.99.2
   O2 + 2 Isobutyryl-CoA -> 2 H2O + 2 2-Methylprop-2-enoyl-CoA  (cytosol)
   Genes: WP_013548962.1 or WP_013551132.1

5. Dihydroxy-acid dehydratase (2,3-dihydroxy-3-methylbutanoate) (DHAD1), EC 4.2.1.9
   (R)-2,3-Dihydroxy-3-methylbutanoate -> 3-Methyl-2-oxobutanoate + H2O  (cytosol)
   Genes: WP_013552366.1

6. 2-isopropylmalate synthase (IPPS), EC 2.3.3.13
   3-Methyl-2-oxobutanoate + Acetyl-CoA + H2O -> 3-Carboxy-3-hydroxy-4-methylpentanoate + CoA + H+  (cytosol)
   Genes: WP_013552096.1 or WP_013552396.1

7. 2-isopropylmalate hydratase (IPPMIb), EC 4.2.1.33
   2-Isopropylmaleate + H2O <-> 3-Carboxy-3-hydroxy-4-methylpentanoate  (cytosol)
   Genes: WP_013552399.1 or (WP_013552397.1 and WP_013552399.1)

8. Valine transaminase (VALTA), EC 2.6.1.6
   2-Oxoglutarate + L-Valine <-> 3-Methyl-2-oxobutanoate + L-Glutamate  (cytosol)
   Genes: WP_013549215.1 or WP_013552053.1

9. Isoleucine transaminase (ILETA), EC 2.6.1.42
   2-Oxoglutarate + L-Isoleucine <-> (S)-3-Methyl-2-oxopentanoate + L-Glutamate  (cytosol)
   Genes: WP_013549215.1 or WP_013552053.1

10. Leucine transaminase (LEUTA), EC 2.6.1.67
   2-Oxoglutarate + L-Leucine <-> 4-Methyl-2-oxopentanoate + L-Glutamate  (cytosol)
   Genes: WP_013549215.1 or WP_013552053.1

11. 3-isopropylmalate dehydrogenase (IPMD), EC 1.1.1.85
   3-Carboxy-2-hydroxy-4-methylpentanoate + NAD+ -> 3-Carboxy-4-methyl-2-oxopentanoate + H+ + NADH  (cytosol)
   Genes: WP_013552095.1 or WP_013552395.1

12. 2-Oxo-4-methyl-3-carboxypentanoate decarboxylation (OMCDC), EC 1.1.1.85
   3-Carboxy-4-methyl-2-oxopentanoate + H+ -> 4-Methyl-2-oxopentanoate + CO2  (cytosol)
   Genes: none (spontaneous)

13. 3-isopropylmalate dehydratase (IPPMIa), EC 4.2.1.33
   3-Carboxy-2-hydroxy-4-methylpentanoate <-> 2-Isopropylmaleate + H2O  (cytosol)
   Genes: WP_013552399.1 or (WP_013552397.1 and WP_013552399.1)

14. L-threonine deaminase (THRD_L), EC 4.3.1.19
   L-Threonine -> 2-Oxobutanoate + Ammonium  (cytosol)
   Genes: WP_013552106.1 or WP_013552372.1

15. 2-aceto-2-hydroxybutanoate synthase (ACHBS), EC 2.2.1.6
   2-Oxobutanoate + H+ + Pyruvate -> (S)-2-Aceto-2-hydroxybutanoate + CO2  (cytosol)
   Genes: WP_013552367.1 and WP_013552369.1

16. Ketol-acid reductoisomerase (2-Acetolactate) (KARA2), EC 1.1.1.86
   (S)-2-Aceto-2-hydroxybutanoate + H+ + NADPH <-> (R)-2,3-Dihydroxy-3-methylpentanoate + NADP+  (cytosol)
   Genes: WP_013552370.1

17. Dihydroxy-acid dehydratase (2,3-dihydroxy-3-methylpentanoate) (DHAD2), EC 4.2.1.9
   (R)-2,3-Dihydroxy-3-methylpentanoate -> (S)-3-Methyl-2-oxopentanoate + H2O  (cytosol)
   Genes: WP_013552366.1